Organism: Oryza sativa Kitaake
Source: MapMan bin assignment (PLAZA 5.0)

Genes assigned to this bin (1):
- OsKitaake07g210900

MapMan bin: RNA processing > organelle machinery > RNA modification > C-to-U RNA editing > PPR-type RNA editing factor activities > RNA editing factor (OTP90)
Identifier: 16.11.3.3.4.57
Parent bin: RNA processing > organelle machinery > RNA modification > C-to-U RNA editing > PPR-type RNA editing factor activities
